Organism: Leersia perrieri
Source: PlantRegMap
Method: promoter motif matches that lie in conserved elements or pass the FunTFBS conservation filter

Targets with a functional binding site (FunTFBS) (29):
LPERR03G02620, LPERR03G08940, LPERR07G04100, EPlLPEG00000001730, LPERR02G05180, LPERR06G16870, LPERR01G32110, LPERR05G05240, LPERR02G05820, LPERR05G02350, LPERR12G05070, LPERR01G19260, LPERR02G15850, LPERR05G21710, LPERR07G03470, LPERR06G14440, EPlLPEG00000001573, LPERR11G04380, LPERR11G05570, EPlLPEG00000001942, LPERR08G04420, LPERR11G15440, LPERR01G15680, LPERR09G01850, LPERR12G13300,
LPERR08G19920, LPERR01G28100, LPERR01G02810, LPERR01G14390

Targets with a motif in a conserved element (60):
EPlLPEG00000000704, EPlLPEG00000001678, EPlLPEG00000001725, LPERR01G08200, LPERR01G14180, LPERR01G14200, LPERR01G15390, LPERR01G19470, LPERR01G21230, LPERR01G33100, LPERR01G34280, LPERR01G35000, LPERR01G36070, LPERR02G04580, LPERR02G12900, LPERR02G16140, LPERR02G22930, LPERR02G24250, LPERR02G24420, LPERR02G25450, LPERR03G03210, LPERR03G05380, LPERR03G13950, LPERR03G16300, LPERR03G22900,
LPERR03G24650, LPERR03G28260, LPERR03G28290, LPERR03G29200, LPERR04G06800, LPERR04G15970, LPERR04G16450, LPERR04G19340, LPERR04G25570, LPERR05G15500, LPERR05G21940, LPERR06G11460, LPERR06G13310, LPERR06G19920, LPERR06G22940, LPERR07G02360, LPERR07G05400, LPERR07G15960, LPERR08G12450, LPERR08G17210, LPERR08G17390, LPERR09G04000, LPERR09G07930, LPERR09G10020, LPERR10G10120,
LPERR10G12930, LPERR10G13430, LPERR11G02890, LPERR11G04070, LPERR11G14500, LPERR12G04360, LPERR12G05120, LPERR12G09960, LPERR12G11300, LPERR12G16810

Regulon: LPERR03G06460 targets
